Acarbose and validamycin biosynthesis - Cuniculiplasma divulgatum
KEGG pathway cdiv00525
Organism: Cuniculiplasma divulgatum (Prokaryotes > Archaea > Thermoplasmatota > Cuniculiplasma)
Derived from the reference map by orthology, which does not show that the pathway is active here.
Class: Metabolism > Biosynthesis of other secondary metabolites

## Reactions
- D-Glucose 1-phosphate => dTDP-glucose. dTTP + D-Glucose 1-phosphate <=> Diphosphate + dTDP-glucose (R02328, EC 2.7.7.24). Catalysed by glucose-1-phosphate thymidylyltransferase: CPM_0387.
- dTDP-glucose => dTDP-4-oxo-6-deoxy-D-glucose. dTDP-glucose <=> dTDP-4-oxo-6-deoxy-D-glucose + H2O (R06513, EC 4.2.1.46). Catalysed by dTDP-glucose 4,6-dehydratase: CPM_1055.
